# Terpenoid backbone biosynthesis - Stenotrophomonas aracearum
KEGG pathway sarc00900
Organism: Stenotrophomonas aracearum (Prokaryotes > Bacteria > other Gammaproteobacteria > Stenotrophomonas)
Derived from the reference map by orthology, which does not show that the pathway is active here.
Only part of this genome's gene assignments is listed here.
Class: Metabolism > Metabolism of terpenoids and polyketides

Terpenoids, also known as isoprenoids, are a large class of natural products consisting of isoprene (C5) units. There are two biosynthetic pathways, the mevalonate pathway and the non-mevalonate pathway or the MEP/DOXP pathway, for the terpenoid building blocks: isopentenyl diphosphate (IPP) and dimethylallyl diphosphate (DMAPP). The action of prenyltransferases then generates higher-order building blocks: geranyl diphosphate (GPP), farsenyl diphosphate (FPP), and geranylgeranyl diphosphate (GGPP), which are the precursors of monoterpenoids (C10), sesquiterpenoids (C15), and diterpenoids (C20), respectively. Condensation of these building blocks gives rise to the precursors of sterols (C30) and carotenoids (C40). The MEP/DOXP pathway is absent in higher animals and fungi, but in green plants the MEP/DOXP and mevalonate pathways co-exist in separate cellular compartments. The MEP/DOXP pathway, operating in the plastids, is responsible for the formation of essential oil monoterpenes and linalyl acetate, some sesquiterpenes, diterpenes, and carotenoids and phytol. The mevalonate pathway, operating in the cytosol, gives rise to triterpenes, sterols, and most sesquiterpenes.

## C5 isoprenoid biosynthesis, non-mevalonate pathway (module M00096, partly present)
1. D-Glyceraldehyde 3-phosphate + Pyruvate <=> 1-Deoxy-D-xylulose 5-phosphate. Pyruvate + D-Glyceraldehyde 3-phosphate <=> 1-Deoxy-D-xylulose 5-phosphate + CO2 (R05636, EC 2.2.1.7). Catalysed by 1-deoxy-D-xylulose-5-phosphate synthase: dxs (PDM28_12890).
2. 1-Deoxy-D-xylulose 5-phosphate => 2-C-Methyl-D-erythritol 4-phosphate. 2-C-Methyl-D-erythritol 4-phosphate + NADP+ <=> 1-Deoxy-D-xylulose 5-phosphate + NADPH + H+ (R05688, EC 1.1.1.267). Catalysed by 1-deoxy-D-xylulose-5-phosphate reductoisomerase: dxr (PDM28_06390).
3. 2-C-Methyl-D-erythritol 4-phosphate => 4-(Cytidine 5'-diphospho)-2-C-methyl-D-erythritol. 2-C-Methyl-D-erythritol 4-phosphate + CTP <=> 4-(Cytidine 5'-diphospho)-2-C-methyl-D-erythritol + Diphosphate (R05633, EC 2.7.7.60). Catalysed by 2-C-methyl-D-erythritol 4-phosphate cytidylyltransferase: ispD (PDM28_07220).
4. 4-(Cytidine 5'-diphospho)-2-C-methyl-D-erythritol => 2-Phospho-4-(cytidine 5'-diphospho)-2-C-methyl-D-erythritol. 4-(Cytidine 5'-diphospho)-2-C-methyl-D-erythritol + ATP <=> 2-Phospho-4-(cytidine 5'-diphospho)-2-C-methyl-D-erythritol + ADP (R05634, EC 2.7.1.148). Catalysed by 4-diphosphocytidyl-2-C-methyl-D-erythritol kinase: ispE (PDM28_03860).
5. 2-Phospho-4-(cytidine 5'-diphospho)-2-C-methyl-D-erythritol => 2-C-Methyl-D-erythritol 2,4-cyclodiphosphate. 2-Phospho-4-(cytidine 5'-diphospho)-2-C-methyl-D-erythritol <=> 2-C-Methyl-D-erythritol 2,4-cyclodiphosphate + CMP (R05637, EC 4.6.1.12). Catalysed by 2-C-methyl-D-erythritol 2,4-cyclodiphosphate synthase: ispF (PDM28_07225).
6. 2-C-Methyl-D-erythritol 2,4-cyclodiphosphate => 1-Hydroxy-2-methyl-2-butenyl 4-diphosphate. 2-C-Methyl-D-erythritol 2,4-cyclodiphosphate + 2 Reduced ferredoxin <=> 1-Hydroxy-2-methyl-2-butenyl 4-diphosphate + H2O + 2 Oxidized ferredoxin (R08689, EC 1.17.7.1). Catalysed by (E)-4-hydroxy-3-methylbut-2-enyl-diphosphate synthase: ispG (PDM28_07470). Alternatively: 1-Hydroxy-2-methyl-2-butenyl 4-diphosphate + H2O + Oxidized flavodoxin <=> 2-C-Methyl-D-erythritol 2,4-cyclodiphosphate + Reduced flavodoxin (R10859, EC 1.17.7.3). Catalysed by (E)-4-hydroxy-3-methylbut-2-enyl-diphosphate synthase: ispG.
7. 1-Hydroxy-2-methyl-2-butenyl 4-diphosphate => Isopentenyl diphosphate. 1-Hydroxy-2-methyl-2-butenyl 4-diphosphate + 2 Reduced ferredoxin + 2 H+ <=> Isopentenyl diphosphate + 2 Oxidized ferredoxin + H2O (R05884, EC 1.17.7.4). Catalysed by 4-hydroxy-3-methylbut-2-en-1-yl diphosphate reductase: ispH (PDM28_05875).
8. Isopentenyl diphosphate <=> Dimethylallyl diphosphate. Reaction R01123.

## Further reactions
* 1-Hydroxy-2-methyl-2-butenyl 4-diphosphate => Dimethylallyl diphosphate. Dimethylallyl diphosphate + 2 Oxidized ferredoxin + H2O <=> 1-Hydroxy-2-methyl-2-butenyl 4-diphosphate + 2 Reduced ferredoxin + 2 H+ (R08210, EC 1.17.7.4). Catalysed by 4-hydroxy-3-methylbut-2-en-1-yl diphosphate reductase: ispH.
* trans,trans-Farnesyl diphosphate => di-trans,poly-cis-Undecaprenyl diphosphate. trans,trans-Farnesyl diphosphate + 8 Isopentenyl diphosphate <=> di-trans,poly-cis-Undecaprenyl diphosphate + 8 Diphosphate (R06447, EC 2.5.1.31). Catalysed by undecaprenyl diphosphate synthase: uppS (PDM28_06400).
